Phytohormone action > strigolactone > perception and signal transduction
Oryza alta, MapMan bin assignment (PLAZA 5.0)

Identifier: 11.9.2
Parent bin: Phytohormone action > strigolactone
Child terms with annotated genes: Phytohormone action > strigolactone > perception and signal transduction > receptor protein (D14) (1); Phytohormone action > strigolactone > perception and signal transduction > signal transducer (MAX2) (2); Phytohormone action > strigolactone > perception and signal transduction > signal modulator (SMXL) (15); Phytohormone action > strigolactone > perception and signal transduction > signal transducer (KUF1) (2)

Phytohormone action > strigolactone > perception and signal transduction > receptor protein (D14) (1):
GWHGAZTO022658

Phytohormone action > strigolactone > perception and signal transduction > signal transducer (MAX2) (2):
GWHGAZTO036976, GWHGAZTO085861

Phytohormone action > strigolactone > perception and signal transduction > signal modulator (SMXL) (15):
- GWHGAZTO010531
- GWHGAZTO013291
- GWHGAZTO018366
- GWHGAZTO018890
- GWHGAZTO021186
- GWHGAZTO029488
- GWHGAZTO047402
- GWHGAZTO062315
- GWHGAZTO062716
- GWHGAZTO065291
- GWHGAZTO069828
- GWHGAZTO072794
- GWHGAZTO079189
- GWHGAZTO084781
- GWHGAZTO094078

Phytohormone action > strigolactone > perception and signal transduction > signal transducer (KUF1) (2):
- GWHGAZTO073405
- GWHGAZTO089213
